Carbohydrate-active enzymes of one genome, by CAZy family (locus or protein name [GenBank protein]).
Glycoside Hydrolases (GH) in 22 proteins; GlycosylTransferases (GT) in 30 proteins; Carbohydrate Esterases (CE) in 3 proteins; Auxiliary Activitys (AA) in 1 proteins; Carbohydrate-Binding Modules (CBM) in 3 proteins

GH3
  P3L40_21905 [WOB86224.1]
  P3L40_09795 (NagZ) [WOB88150.1]
GH4
  P3L40_16845 [WOB85292.1]
GH23
  P3L40_12825 [WOB84550.1]
  P3L40_03240 (SltY) [WOB86928.1]
  P3L40_08335 (MltF) [WOB87881.1]
  P3L40_04880 (MltC) [WOB87229.1]
GH23+CBM50+CBM50
  P3L40_03880 (MltD) [WOB87051.1]
GH24
  P3L40_08020 [WOB87823.1]
GH32
  P3L40_05970 [WOB87433.1]
GH38
  P3L40_16170 [WOB85178.1]
GH73
  P3L40_13895 (FlgJ) [WOB84751.1]
GH102
  P3L40_17065 (MltA) [WOB85336.1]
GH103
  P3L40_11740 [WOB84347.1]
GH105
  P3L40_01740 [WOB86648.1]
GH154
  P3L40_01805 [WOB86661.1]
GHnc
  P3L40_02235 [WOB86736.1]
  P3L40_18950 [WOB85689.1]
  P3L40_04685 [WOB87193.1]
  P3L40_23235 [WOB88531.1]
  P3L40_24935 [WOB88907.1]
  P3L40_09755 (MltG) [WOB88143.1]
GT2
  P3L40_22005 [WOB86243.1]
  P3L40_02985 [WOB86880.1]
  P3L40_12735 (ArnC) [WOB84535.1]
  P3L40_07785 [WOB87778.1]
GT4
  P3L40_21985 [WOB86239.1]
  P3L40_22120 (fragment) [WOB86265.1]
  P3L40_22150 [WOB86271.1]
  P3L40_22125 (fragment) [WOB86266.1]
GT8
  P3L40_22140 (WaaO) [WOB86269.1]
  P3L40_22130 [WOB86267.1]
GT9
  P3L40_22090 (RfaF) [WOB86260.1]
  P3L40_22095 (RfaC) [WOB86261.1]
  P3L40_22155 (RfaQ) [WOB86272.1]
  P3L40_07815 (fragment) [WOB87784.1]
GT19
  P3L40_16905 (LpxB) [WOB85304.1]
GT26
  P3L40_21250 (WecG) [WOB86110.1]
GT28
  P3L40_07180 (MurG) [WOB87664.1]
GT30
  P3L40_22105 (WaaA) [WOB86263.1]
GT51
  P3L40_00500 (MrcA) [WOB86410.1]
  P3L40_18130 (MtgA) [WOB85532.1]
  P3L40_08600 (PbpC) [WOB87932.1]
  P3L40_06150 (MrcB) [WOB87467.1]
GT56
  P3L40_21260 [WOB86112.1]
GT83
  P3L40_02325 (ArnT) [WOB86754.1]
  P3L40_12720 (ArnT) [WOB84532.1]
GT119
  P3L40_16640 (MrdB) [WOB85259.1]
  P3L40_07175 (FtsW) [WOB87663.1]
GT120
  P3L40_21255 (WzyE) [WOB86111.1]
GT121
  P3L40_22135 (RfaL) [WOB86268.1]
GTnc
  P3L40_21990 [WOB86240.1]
CE9
  P3L40_01755 (NagA) [WOB86651.1]
  P3L40_16465 (NagA) [WOB85234.1]
CE11
  P3L40_07210 (LpxC) [WOB87670.1]
AA10
  P3L40_11145 [WOB84236.1]
CBM50
  P3L40_11875 (MepM) [WOB84374.1]
  P3L40_05775 (NlpD) [WOB87395.1]

Name of this entry: Providencia sp. PROV040.